Organism: Lonicera japonica
Source: MapMan bin assignment (PLAZA 5.0)

Genes assigned to this bin (2):
- Lj5C57T13
- Lj9C509G5

MapMan bin: Vesicle trafficking > post-Golgi trafficking > vesicle tethering > Golgin-mediated tethering > golgin (GC5/TMF)
Identifier: 22.3.4.10.6
Parent bin: Vesicle trafficking > post-Golgi trafficking > vesicle tethering > Golgin-mediated tethering
